One subsystem of EMBL GEMs Erythrobacter longus DSM 6997, a genome-scale metabolic model of Erythrobacter longus DSM 6997: 4 reactions and 2 genes.
The model file names no subsystems; reactions are grouped by the subsystem or pathway that their identifiers have in BiGG, VMH, KEGG or MetaCyc, so a group may be only a fragment of its pathway.

1. Galactose 1 phosphate uridylyltransferase, EC 2.7.7.64
   Alpha-D-Galactose 1-phosphate + H+ + UTP ⇌ Diphosphate + UDPgalactose  (cytosol)
   Genes: WP_051699140.1

2. Raffinose galactohydrolase, EC 3.2.1.22
   H2O + Raffinose → D-Galactose + Sucrose  (cytosol)
   Genes: WP_081853330.1

3. Beta-glucuronidase (tryptophanyl)
   H2O + Tryptophanyl-beta-D-glucuronide → D-Glucuronate + H+ + L-Tryptophan  (cytosol)

4. Glucuronosyltransferase (tryptophanyl)
   L-Tryptophan + UDP-D-glucuronate ⇌ UDP + Tryptophanyl-beta-D-glucuronide  (cytosol)

Subsystem: Galactose metabolism